Organism: Lacticaseibacillus camelliae DSM 22697 = JCM 13995. Proteins placed by automatic annotation (unreviewed entries).

Member: UTP--glucose-1-phosphate uridylyltransferase (EC 2.7.7.9). Genes: FC75_GL001237 (A0A0R2FJF9)
  alpha-D-glucose 1-phosphate + UTP + H(+) = UDP-alpha-D-glucose + diphosphate [RHEA:19889]

Pathway: nucleotide-sugar metabolism (carbohydrate metabolism) in Lacticaseibacillus camelliae DSM 22697 = JCM 13995.
